Organism: Albimonas donghaensis. Proteins placed by automatic annotation (unreviewed entries).

Sub-pathway: D-glyceraldehyde 3-phosphate and glycerone phosphate from D-glucose
Step 2 of 4: glucose-6-phosphate isomerase (EC 5.3.1.9). Genes: pgi (SAMN05444336_10221, A0A1H2VC88)
  alpha-D-glucose 6-phosphate = beta-D-fructose 6-phosphate [RHEA:11816]

Sub-pathway: D-glyceraldehyde 3-phosphate from glycerone phosphate
Step 1 of 1: triose-phosphate isomerase (EC 5.3.1.1). Genes: tpiA (SAMN05444336_104105, A0A1H3A8X7)
  D-glyceraldehyde 3-phosphate = dihydroxyacetone phosphate [RHEA:18585]

Sub-pathway: pyruvate from D-glyceraldehyde 3-phosphate
Step 2 of 5: phosphoglycerate kinase (EC 2.7.2.3). Genes: pgk (SAMN05444336_101344, A0A1H2RGB7)
  (2R)-3-phosphoglycerate + ATP = (2R)-3-phospho-glyceroyl phosphate + ADP [RHEA:14801]
Step 3 of 5: phosphoglycerate mutase (2,3-diphosphoglycerate-dependent) (EC 5.4.2.11); phosphoglycerate mutase (2,3-diphosphoglycerate-independent) (EC 5.4.2.12). Genes: gpmI (SAMN05444336_103263, A0A1H2YUH8)
  (2R)-2-phosphoglycerate = (2R)-3-phosphoglycerate [RHEA:15901]
Step 4 of 5: phosphopyruvate hydratase (EC 4.2.1.11). Genes: eno (SAMN05444336_101809, A0A1H2SYJ5)
  (2R)-2-phosphoglycerate = phosphoenolpyruvate + H2O [RHEA:10164]
Step 5 of 5: pyruvate kinase (EC 2.7.1.40). Genes: SAMN05444336_102342 (A0A1H2WDC4)
  pyruvate + ATP = phosphoenolpyruvate + ADP + H(+) [RHEA:18157]

Pathway: glycolysis (carbohydrate degradation) in Albimonas donghaensis.
